Organism: Elaeis guineensis
Source: PlantRegMap
Method: promoter scan with the factor's binding motif, no further support

Genes with the motif in their promoter (784):
LOC105047259, LOC105050379, LOC105061488, LOC105059263, LOC105059400, LOC105037793, LOC105060567, LOC105053265, LOC105049297, LOC105037006, LOC105047919, LOC105058219, LOC105051065, LOC105050069, LOC105054906, LOC105049061, LOC105061351, LOC105042783, LOC105044675, LOC105054888, LOC105043378, LOC105043467, LOC105032233, LOC105053809, LOC105048233,
LOC105034210, LOC105059482, LOC105061050, LOC105045386, LOC105054608, LOC105036914, LOC105036762, LOC105041135, LOC105048183, LOC105051532, LOC105047112, LOC105058979, LOC105060583, LOC105035910, LOC105060612, LOC105039343, LOC105048574, LOC105050220, LOC105035629, LOC105058422, LOC105058509, LOC105044041, LOC105042454, LOC105051189, LOC105039012,
LOC105046656, LOC105039382, LOC105042291, LOC105040089, LOC105060090, LOC105049949, LOC105043890, LOC105060962, LOC105044904, LOC105054179, LOC105047993, LOC105058658, LOC105042004, LOC105047911, LOC105051377, LOC105058548, LOC105060381, LOC105050454, LOC105052535, LOC105039377, LOC105058317, LOC105044743, LOC105051661, LOC105045087, LOC105038053,
LOC105051559, LOC105034967, LOC105045153, LOC105039159, LOC105042078, LOC105041808, LOC105042581, LOC105043934, LOC105041137, LOC105050598, LOC105042082, LOC105044013, LOC105045022, LOC105040685, LOC105055164, LOC105040570, LOC105034565, LOC105057167, LOC105053241, LOC105038730, LOC105053394, LOC105032170, LOC105055310, LOC105045052, LOC105047064,
LOC105032142, LOC105040564, LOC105053712, LOC105041400, LOC105042510, LOC105051195, LOC105048173, LOC105046225, LOC105036132, LOC105059177, LOC105060695, LOC105047395, LOC105032342, LOC105047283, LOC105041776, LOC105034734, LOC105041753, LOC105057274, LOC105035155, LOC105044749, LOC105044736, LOC105053891, LOC105040377, LOC105039369, LOC105050335,
LOC105038585, LOC105046525, LOC105051434, LOC105033742, LOC105043337, LOC105043837, LOC105039637, LOC105054896, LOC105040770, LOC105050541, LOC105046828, LOC105035619, LOC105038563, LOC105043901, LOC105057903, LOC105046364, LOC105059421, LOC105042420, LOC105059171, LOC105039544, LOC105045031, LOC105038415, LOC105046568, LOC105058497, LOC105055760,
LOC105058336, LOC105058491, LOC105042145, LOC105032946, TRNAP-CGG, LOC105050144, LOC105044439, LOC105059571, LOC105033993, LOC105054578, LOC105050300, LOC105042108, LOC105034002, LOC105057699, LOC105035720, LOC105045961, LOC105042717, LOC105054929, LOC105041495, LOC105041419, LOC105047573, LOC105048047, LOC105052394, LOC105037292, LOC105057312,
LOC105033396, LOC105042938, LOC105044908, LOC105035279, LOC105039362, LOC105043526, LOC105034060, LOC105060316, LOC105058408, LOC105033222, LOC105043423, LOC105054942, LOC105058881, LOC105059597, LOC105045542, LOC105040704, LOC105034812, LOC105059439, LOC105045951, LOC105057629, LOC105054616, LOC105039736, LOC105051784, LOC105047610, LOC105037751,
LOC105060445, LOC105051674, LOC105061526, LOC105055501, LOC105035118, LOC105052149, LOC105055210, LOC105043599, LOC105037590, LOC105041888, LOC105040702, LOC105049935, LOC105051773, LOC105058957, LOC105032306, LOC105056296, LOC105050056, LOC105053553, LOC105048707, LOC105032852, LOC105045580, LOC105054656, LOC105053640, LOC105056507, LOC105044284,
LOC105036818, LOC105060354, LOC105041838, LOC105058190, LOC105058457, LOC105051479, LOC105032698, LOC105037987, LOC105048991, LOC105055919, LOC105038967, LOC105040943, LOC105047327, LOC105053044, TRNAG-GCC, LOC105058418, LOC105058896, LOC105054311, LOC105045566, LOC105050879, LOC105045109, LOC105036248, LOC105034563, LOC105043393, LOC105050681,
LOC105036903, LOC105048801, LOC105039186, LOC105046176, LOC105049532, LOC105046415, LOC105044810, LOC105054359, LOC105057345, LOC105048651, LOC105044894, LOC105061103, LOC105059216, LOC105040206, LOC105035669, LOC105033871, LOC105038124, LOC105037314, LOC105040498, LOC105054756, LOC105049905, LOC105043799, LOC105044506, LOC105039609, LOC105041622,
LOC105055502, LOC105041707, LOC105034221, LOC105032909, LOC105055514, LOC105036886, LOC105049632, LOC105034228, LOC105035157, LOC105057341, LOC105061330, LOC105059504, LOC105039540, LOC105055374, LOC105034203, LOC105048186, LOC105047430, LOC105052903, LOC105061064, LOC105053455, LOC105057624, LOC105043029, LOC105045581, LOC105053228, LOC105054172,
LOC105035799, LOC105046147, LOC105054121, LOC105048053, LOC105035326, LOC105059381, LOC105053795, LOC105032072, LOC105039520, LOC105052197, LOC105033692, LOC105042868, LOC105038478, LOC105052475, LOC105045650, LOC105060905, LOC105045005, LOC105043400, LOC105033595, LOC105040385, LOC105049902, LOC105047784, LOC105050469, LOC105047224, LOC105032558,
LOC105055099, LOC105049504, LOC105039166, LOC105055635, LOC105047916, LOC105055612, LOC105046018, LOC105033380, LOC105061573, LOC105035189, LOC105055963, LOC105047852, LOC105055667, LOC105041440, LOC105050694, LOC105035034, LOC105035886, LOC105044864, LOC105036520, LOC105046409, LOC105051818, LOC105035105, LOC105058462, LOC105045116, LOC105056944,
LOC105043880, LOC105041571, LOC105037242, LOC105060770, LOC105058029, LOC105036092, TRNAG-CCC, LOC105053912, LOC105037958, LOC105036345, LOC105039936, LOC105044058, LOC105042704, LOC105056064, LOC105048657, LOC105055487, LOC105050960, LOC105050142, LOC105055962, LOC105046783, LOC105057300, LOC105060009, LOC105035966, LOC105058575, LOC105060971,
LOC105039189, LOC105040317, LOC105057671, LOC105057081, LOC105032889, LOC105032152, LOC105046076, LOC105050867, LOC105046808, LOC105055317, LOC105040036, LOC105051382, LOC105044062, LOC105034670, LOC105048399, LOC105041144, LOC105053412, LOC105059682, LOC105054909, LOC105041818, LOC105035442, LOC105034232, LOC105050693, LOC105041790, LOC105049684,
LOC105032353, LOC105057695, LOC105051502, LOC105057458, LOC105058345, LOC105057868, LOC105060022, LOC105035201, TRNAA-AGC, LOC105059936, LOC105032447, LOC105044347, LOC105045237, LOC105059939, LOC105057259, LOC105045100, LOC105049408, LOC105037680, LOC105052427, LOC105045595, LOC105049395, LOC105054039, LOC105050863, LOC105044255, LOC105038987,
LOC105050765, LOC105061252, LOC105053625, LOC105043871, LOC105058743, LOC105032654, LOC105045449, LOC105057694, LOC105047438, LOC105050215, LOC105033872, LOC105058663, LOC105042496, LOC105056726, LOC105052644, LOC105061302, LOC105034023, LOC105057705, LOC105032876, LOC105055252, LOC105057753, LOC105058138, LOC105054821, LOC105044167, LOC105042192,
LOC105052871, LOC105058082, LOC105033424, LOC105040283, LOC105059767, LOC105051257, LOC105034100, LOC105033208, LOC105047232, LOC105042660, LOC105046485, LOC105057976, LOC105057750, LOC105034584, LOC105046552, trnQ-UUG, TRNAF-GAA, LOC105048103, LOC105035571, LOC105048774, LOC105045385, LOC105039991, LOC105040371, LOC105043756, LOC105054156,
LOC105042606, LOC105060096, LOC105049003, LOC105035427, LOC105038501, LOC105037860, LOC105033216, LOC105034097, LOC105035273, LOC105054751, LOC105056005, LOC105045081, LOC105038742, LOC105048917, LOC105059637, LOC105039443, LOC105044935, LOC105038169, LOC105035512, LOC105037048, LOC105034919, LOC105055795, LOC105032929, LOC105041549, LOC105041686,
LOC105059056, LOC105037523, LOC105051397, LOC105053643, LOC105032121, psbK, LOC105046093, LOC105045798, LOC105034204, LOC105056888, LOC105042879, LOC105046540, LOC105044408, LOC105033930, LOC105035257, LOC105043981, LOC105049515, LOC105043832, LOC105035340, LOC105053846, LOC105057663, LOC105050276, LOC105052189, LOC105036677, LOC105059114,
LOC105037822, LOC105038021, LOC105042497, LOC105043096, LOC105056352, LOC105037961, LOC105050214, LOC105033004, LOC105059769, LOC105060910, LOC105036743, LOC105033486, LOC105031944, LOC105035146, LOC105044605, LOC105048276, LOC105050463, LOC105040467, LOC105060818, LOC105057082, LOC105035595, LOC105032294, LOC105057854, LOC105044796, LOC105054599,
LOC105045958, LOC105051160, LOC105050744, LOC105060210, LOC105053040, LOC105052359, LOC105042148, LOC105040863, LOC105048962, LOC105050802, LOC105059317, LOC105037993, LOC105043021, LOC105042983, LOC105044510, LOC105061315, LOC105052645, LOC105049260, TRNAV-CAC, LOC105054430, LOC105053179, LOC105047373, LOC105045203, LOC105040155, TRNAL-CAA,
LOC105040525, LOC105036621, LOC105052136, LOC105038493, LOC105058191, LOC105059075, LOC105045802, LOC105055717, LOC105049073, LOC105050288, LOC105055409, LOC105046125, LOC105052716, LOC105032327, LOC105050563, LOC105061116, LOC105052495, LOC105055936, LOC105043556, LOC105058588, LOC105031963, LOC105047144, LOC105044427, LOC105045007, LOC105036694,
LOC105033477, LOC105053865, LOC105047096, LOC105033199, LOC105049996, LOC105040284, LOC105040736, LOC105056783, LOC105059008, LOC105036424, LOC105041393, LOC105033530, LOC105049337, LOC105047432, LOC105040934, LOC105055056, TRNAR-UCU, LOC105058748, LOC105051240, LOC105039850, LOC105032920, LOC105051732, LOC105037446, LOC105047267, LOC105053246,
LOC105043929, LOC105038380, LOC105051588, LOC105040904, LOC105034847, LOC105049868, LOC105058143, LOC105033315, LOC105044108, LOC105052719, LOC105058737, LOC105035815, LOC105047078, LOC105045497, LOC105059399, LOC105042592, LOC105032418, LOC105046073, LOC105049342, LOC105042520, LOC105050248, LOC105048972, LOC105058464, LOC105059755, LOC105050225,
LOC105052641, LOC105048152, LOC105041666, LOC105034750, LOC105055034, LOC105052125, LOC105033478, LOC105045352, LOC105049806, LOC105047074, LOC105060897, LOC105032715, LOC105050481, LOC105041442, LOC105045492, LOC105051516, LOC105053621, LOC105046165, LOC105035737, LOC105038997, LOC105054431, LOC105034648, LOC105053424, LOC105039697, LOC105038633,
LOC105051909, LOC105057006, LOC105046144, LOC105053678, LOC105043580, LOC105058852, LOC105039096, LOC105061045, LOC105052439, LOC105059200, LOC105054698, LOC105048947, LOC105044353, LOC105057176, LOC105036323, LOC105049903, LOC105038102, LOC105032754, LOC105048376, LOC105049197, LOC105037485, LOC105045622, LOC105033321, LOC105056354, LOC105053343,
LOC105057175, LOC105050468, LOC105051504, LOC105038891, LOC105047353, LOC105037101, LOC105033426, LOC105035408, LOC105035816, LOC105050360, LOC105045344, LOC105048353, LOC105049807, LOC105047179, LOC105035609, LOC105049290, LOC105056467, LOC105050037, LOC105043299, LOC105041413, LOC105053512, LOC105041684, LOC105055460, LOC105056319, LOC105053517,
LOC105042059, LOC105059879, LOC105043074, LOC105042081, LOC105043645, LOC105040592, LOC105057096, LOC105041519, LOC105047058, LOC105060003, LOC105050566, LOC105053559, LOC105046078, LOC105036292, LOC105045351, LOC105036361, LOC105042491, LOC105048184, LOC105032074, LOC105053069, LOC105034839, LOC105039539, LOC105037838, LOC105044893, LOC105042110,
LOC105061372, LOC105053680, LOC105058466, LOC105045451, LOC105060863, LOC105038322, LOC105046466, LOC105045764, LOC105057219, LOC105046228, TRNAP-AGG, LOC105041140, LOC105049629, LOC105045219, LOC105039452, LOC105056769, LOC105041595, LOC105052424, LOC105056367, LOC105061423, LOC105042962, LOC105051686, LOC105038835, LOC105040025, LOC105043078,
LOC105042152, LOC105048194, LOC105051585, LOC105047477, LOC105041355, LOC105047863, LOC105055473, LOC105046511, LOC105040162

Regulon: LOC105043349 targets
Product: zinc finger protein MAGPIE-like
